RNA processing > organelle machinery > RNA modification > C-to-U RNA editing > PPR-type RNA editing factor activities > RNA editing factor (CRR2)
Setaria viridis, MapMan bin assignment (PLAZA 5.0)

Identifier: 16.11.3.3.4.62
Parent bin: RNA processing > organelle machinery > RNA modification > C-to-U RNA editing > PPR-type RNA editing factor activities

Genes assigned to this bin (1):
- LOC117857151 (pentatricopeptide repeat-containing protein CRR2, chloroplastic)
